# Fatty acid biosynthesis - Maniola jurtina (meadow brown)
KEGG pathway mju00061
Organism: Maniola jurtina (meadow brown) (Eukaryotes > Animals > Insects > Lepidoptera)
Genes are placed on KEGG's reference pathway by orthology. The organism may not use every step.
Class: Metabolism > Lipid metabolism

[Fatty acid biosynthesis, elongation (module M00083, complete in this genome)]
(1) Acetyl-[acyl-carrier protein] + Malonyl-[acyl-carrier protein] => Acetoacetyl-[acp]. Acetyl-[acyl-carrier protein] + Malonyl-[acyl-carrier protein] <=> Acetoacetyl-[acp] + CO2 + Acyl-carrier protein (R04355, EC 2.3.1.179, 2.3.1.85). Catalysed by fatty acid synthase, animal type: FASN1 (123868363), 123871196, 123871198, 123871199, FASN3 (123871274); 3-oxoacyl-[acyl-carrier-protein] synthase II: 123880946.
(2) Acetoacetyl-[acp] <=> (3R)-3-Hydroxybutanoyl-[acyl-carrier protein]. (3R)-3-Hydroxybutanoyl-[acyl-carrier protein] + NADP+ <=> Acetoacetyl-[acp] + NADPH + H+ (R04533, EC 2.3.1.85). Catalysed by fatty acid synthase, animal type: FASN1, 123871196, 123871198, 123871199, FASN3.
(3) (3R)-3-Hydroxybutanoyl-[acyl-carrier protein] <=> But-2-enoyl-[acyl-carrier protein]. (3R)-3-Hydroxybutanoyl-[acyl-carrier protein] <=> But-2-enoyl-[acyl-carrier protein] + H2O (R04428, EC 2.3.1.85, 4.2.1.-). Catalysed by fatty acid synthase, animal type: FASN1, 123871196, 123871198, 123871199, FASN3; 3-hydroxyacyl-thioester dehydratase, animal type: 123864707.
(4) But-2-enoyl-[acyl-carrier protein] <=> Butyryl-[acp]. Butyryl-[acp] + NADP+ <=> But-2-enoyl-[acyl-carrier protein] + NADPH + H+ (R04430, EC 2.3.1.85, 1.3.1.-). Catalysed by fatty acid synthase, animal type: FASN1, 123871196, 123871198, 123871199, FASN3; mitochondrial enoyl-[acyl-carrier protein] reductase / trans-2-enoyl-CoA reductase: 123873548.
(5) Butyryl-[acp] + Malonyl-[acyl-carrier protein] => 3-Oxohexanoyl-[acp]. Butyryl-[acp] + Malonyl-[acyl-carrier protein] <=> 3-Oxohexanoyl-[acp] + CO2 + Acyl-carrier protein (R04952, EC 2.3.1.179, 2.3.1.85). Catalysed by fatty acid synthase, animal type: FASN1, 123871196, 123871198, 123871199, FASN3; 3-oxoacyl-[acyl-carrier-protein] synthase II: 123880946.
(6) 3-Oxohexanoyl-[acp] <=> (3R)-3-Hydroxyhexanoyl-[acyl-carrier protein]. (3R)-3-Hydroxyhexanoyl-[acyl-carrier protein] + NADP+ <=> 3-Oxohexanoyl-[acp] + NADPH + H+ (R04953, EC 2.3.1.85). Catalysed by fatty acid synthase, animal type: FASN1, 123871196, 123871198, 123871199, FASN3.
(7) (3R)-3-Hydroxyhexanoyl-[acyl-carrier protein] <=> trans-Hex-2-enoyl-[acp]. (3R)-3-Hydroxyhexanoyl-[acyl-carrier protein] <=> trans-Hex-2-enoyl-[acp] + H2O (R04954, EC 2.3.1.85, 4.2.1.-). Catalysed by fatty acid synthase, animal type: FASN1, 123871196, 123871198, 123871199, FASN3; 3-hydroxyacyl-thioester dehydratase, animal type: 123864707.
(8) trans-Hex-2-enoyl-[acp] <=> Hexanoyl-[acp]. Hexanoyl-[acp] + NADP+ <=> trans-Hex-2-enoyl-[acp] + NADPH + H+ (R04956, EC 2.3.1.85, 1.3.1.-). Catalysed by fatty acid synthase, animal type: FASN1, 123871196, 123871198, 123871199, FASN3; mitochondrial enoyl-[acyl-carrier protein] reductase / trans-2-enoyl-CoA reductase: 123873548.
(9) Hexanoyl-[acp] + Malonyl-[acyl-carrier protein] => 3-Oxooctanoyl-[acp]. Hexanoyl-[acp] + Malonyl-[acyl-carrier protein] <=> 3-Oxooctanoyl-[acp] + CO2 + Acyl-carrier protein (R04957, EC 2.3.1.179, 2.3.1.85). Catalysed by fatty acid synthase, animal type: FASN1, 123871196, 123871198, 123871199, FASN3; 3-oxoacyl-[acyl-carrier-protein] synthase II: 123880946.
(10) 3-Oxooctanoyl-[acp] <=> (3R)-3-Hydroxyoctanoyl-[acyl-carrier protein]. (3R)-3-Hydroxyoctanoyl-[acyl-carrier protein] + NADP+ <=> 3-Oxooctanoyl-[acp] + NADPH + H+ (R04536, EC 2.3.1.85). Catalysed by fatty acid synthase, animal type: FASN1, 123871196, 123871198, 123871199, FASN3.
(11) (3R)-3-Hydroxyoctanoyl-[acyl-carrier protein] <=> trans-Oct-2-enoyl-[acp]. (3R)-3-Hydroxyoctanoyl-[acyl-carrier protein] <=> trans-Oct-2-enoyl-[acp] + H2O (R04537, EC 2.3.1.85, 4.2.1.-). Catalysed by fatty acid synthase, animal type: FASN1, 123871196, 123871198, 123871199, FASN3; 3-hydroxyacyl-thioester dehydratase, animal type: 123864707.
(12) trans-Oct-2-enoyl-[acp] <=> Octanoyl-[acp]. Octanoyl-[acp] + NADP+ <=> trans-Oct-2-enoyl-[acp] + NADPH + H+ (R04959, EC 2.3.1.85, 1.3.1.-). Catalysed by fatty acid synthase, animal type: FASN1, 123871196, 123871198, 123871199, FASN3; mitochondrial enoyl-[acyl-carrier protein] reductase / trans-2-enoyl-CoA reductase: 123873548.
(13) Octanoyl-[acp] + Malonyl-[acyl-carrier protein] => 3-Oxodecanoyl-[acp]. Octanoyl-[acp] + Malonyl-[acyl-carrier protein] <=> 3-Oxodecanoyl-[acp] + CO2 + Acyl-carrier protein (R04960, EC 2.3.1.179, 2.3.1.85). Catalysed by fatty acid synthase, animal type: FASN1, 123871196, 123871198, 123871199, FASN3; 3-oxoacyl-[acyl-carrier-protein] synthase II: 123880946.
(14) 3-Oxodecanoyl-[acp] <=> (3R)-3-Hydroxydecanoyl-[acyl-carrier protein]. (3R)-3-Hydroxydecanoyl-[acyl-carrier protein] + NADP+ <=> 3-Oxodecanoyl-[acp] + NADPH (R04534, EC 2.3.1.85). Catalysed by fatty acid synthase, animal type: FASN1, 123871196, 123871198, 123871199, FASN3.
(15) (3R)-3-Hydroxydecanoyl-[acyl-carrier protein] <=> trans-Dec-2-enoyl-[acp]. (3R)-3-Hydroxydecanoyl-[acyl-carrier protein] <=> trans-Dec-2-enoyl-[acp] + H2O (R04535, EC 2.3.1.85, 4.2.1.-). Catalysed by fatty acid synthase, animal type: FASN1, 123871196, 123871198, 123871199, FASN3; 3-hydroxyacyl-thioester dehydratase, animal type: 123864707.
(16) trans-Dec-2-enoyl-[acp] <=> Decanoyl-[acp]. Decanoyl-[acp] + NADP+ <=> trans-Dec-2-enoyl-[acp] + NADPH + H+ (R04962, EC 2.3.1.85, 1.3.1.-). Catalysed by fatty acid synthase, animal type: FASN1, 123871196, 123871198, 123871199, FASN3; mitochondrial enoyl-[acyl-carrier protein] reductase / trans-2-enoyl-CoA reductase: 123873548.
(17) Decanoyl-[acp] + Malonyl-[acyl-carrier protein] => 3-Oxododecanoyl-[acp]. Decanoyl-[acp] + Malonyl-[acyl-carrier protein] <=> 3-Oxododecanoyl-[acp] + CO2 + Acyl-carrier protein (R04963, EC 2.3.1.179, 2.3.1.85). Catalysed by fatty acid synthase, animal type: FASN1, 123871196, 123871198, 123871199, FASN3; 3-oxoacyl-[acyl-carrier-protein] synthase II: 123880946.
(18) 3-Oxododecanoyl-[acp] <=> (3R)-3-Hydroxydodecanoyl-[acyl-carrier protein]. (3R)-3-Hydroxydodecanoyl-[acyl-carrier protein] + NADP+ <=> 3-Oxododecanoyl-[acp] + NADPH + H+ (R04964, EC 2.3.1.85). Catalysed by fatty acid synthase, animal type: FASN1, 123871196, 123871198, 123871199, FASN3.
(19) (3R)-3-Hydroxydodecanoyl-[acyl-carrier protein] <=> trans-Dodec-2-enoyl-[acp]. (3R)-3-Hydroxydodecanoyl-[acyl-carrier protein] <=> trans-Dodec-2-enoyl-[acp] + H2O (R04965, EC 2.3.1.85, 4.2.1.-). Catalysed by fatty acid synthase, animal type: FASN1, 123871196, 123871198, 123871199, FASN3; 3-hydroxyacyl-thioester dehydratase, animal type: 123864707.
(20) trans-Dodec-2-enoyl-[acp] <=> Dodecanoyl-[acyl-carrier protein]. Dodecanoyl-[acyl-carrier protein] + NADP+ <=> trans-Dodec-2-enoyl-[acp] + NADPH + H+ (R04725, EC 2.3.1.85, 1.3.1.-). Catalysed by fatty acid synthase, animal type: FASN1, 123871196, 123871198, 123871199, FASN3; mitochondrial enoyl-[acyl-carrier protein] reductase / trans-2-enoyl-CoA reductase: 123873548.
(21) Dodecanoyl-[acyl-carrier protein] + Malonyl-[acyl-carrier protein] => 3-Oxotetradecanoyl-[acp]. Dodecanoyl-[acyl-carrier protein] + Malonyl-[acyl-carrier protein] <=> 3-Oxotetradecanoyl-[acp] + CO2 + Acyl-carrier protein (R04726, EC 2.3.1.179, 2.3.1.85). Catalysed by fatty acid synthase, animal type: FASN1, 123871196, 123871198, 123871199, FASN3; 3-oxoacyl-[acyl-carrier-protein] synthase II: 123880946.
(22) 3-Oxotetradecanoyl-[acp] <=> (3R)-3-Hydroxytetradecanoyl-[acyl-carrier protein]. (3R)-3-Hydroxytetradecanoyl-[acyl-carrier protein] + NADP+ <=> 3-Oxotetradecanoyl-[acp] + NADPH + H+ (R04566, EC 2.3.1.85). Catalysed by fatty acid synthase, animal type: FASN1, 123871196, 123871198, 123871199, FASN3.
(23) (3R)-3-Hydroxytetradecanoyl-[acyl-carrier protein] <=> trans-Tetradec-2-enoyl-[acp]. (3R)-3-Hydroxytetradecanoyl-[acyl-carrier protein] <=> trans-Tetradec-2-enoyl-[acp] + H2O (R04568, EC 2.3.1.85, 4.2.1.-). Catalysed by fatty acid synthase, animal type: FASN1, 123871196, 123871198, 123871199, FASN3; 3-hydroxyacyl-thioester dehydratase, animal type: 123864707.
(24) trans-Tetradec-2-enoyl-[acp] <=> Tetradecanoyl-[acp]. Tetradecanoyl-[acp] + NADP+ <=> trans-Tetradec-2-enoyl-[acp] + NADPH + H+ (R04967, EC 2.3.1.85, 1.3.1.-). Catalysed by fatty acid synthase, animal type: FASN1, 123871196, 123871198, 123871199, FASN3; mitochondrial enoyl-[acyl-carrier protein] reductase / trans-2-enoyl-CoA reductase: 123873548.
(25) Tetradecanoyl-[acp] + Malonyl-[acyl-carrier protein] => 3-Oxohexadecanoyl-[acp]. Tetradecanoyl-[acp] + Malonyl-[acyl-carrier protein] <=> 3-Oxohexadecanoyl-[acp] + CO2 + Acyl-carrier protein (R04968, EC 2.3.1.179, 2.3.1.85). Catalysed by fatty acid synthase, animal type: FASN1, 123871196, 123871198, 123871199, FASN3; 3-oxoacyl-[acyl-carrier-protein] synthase II: 123880946.
(26) 3-Oxohexadecanoyl-[acp] <=> (3R)-3-Hydroxypalmitoyl-[acyl-carrier protein]. (3R)-3-Hydroxypalmitoyl-[acyl-carrier protein] + NADP+ <=> 3-Oxohexadecanoyl-[acp] + NADPH + H+ (R04543, EC 2.3.1.85). Catalysed by fatty acid synthase, animal type: FASN1, 123871196, 123871198, 123871199, FASN3.
(27) (3R)-3-Hydroxypalmitoyl-[acyl-carrier protein] <=> trans-Hexadec-2-enoyl-[acp]. (3R)-3-Hydroxypalmitoyl-[acyl-carrier protein] <=> trans-Hexadec-2-enoyl-[acp] + H2O (R04544, EC 2.3.1.85, 4.2.1.-). Catalysed by fatty acid synthase, animal type: FASN1, 123871196, 123871198, 123871199, FASN3; 3-hydroxyacyl-thioester dehydratase, animal type: 123864707.
(28) trans-Hexadec-2-enoyl-[acp] <=> Hexadecanoyl-[acp]. Hexadecanoyl-[acp] + NADP+ <=> trans-Hexadec-2-enoyl-[acp] + NADPH + H+ (R04970, EC 2.3.1.85, 1.3.1.-). Catalysed by fatty acid synthase, animal type: FASN1, 123871196, 123871198, 123871199, FASN3; mitochondrial enoyl-[acyl-carrier protein] reductase / trans-2-enoyl-CoA reductase: 123873548.

[Fatty acid biosynthesis, initiation (module M00082, complete in this genome)]
(1) Acetyl-CoA <=> Malonyl-CoA. ATP + Acetyl-CoA + HCO3- <=> ADP + Orthophosphate + Malonyl-CoA (R00742, EC 6.4.1.2). Catalysed by acetyl-CoA carboxylase / biotin carboxylase 1: ACC (123870778).
(2) Malonyl-CoA => Malonyl-[acyl-carrier protein]. Malonyl-CoA + Acyl-carrier protein <=> CoA + Malonyl-[acyl-carrier protein] (R01626, EC 2.3.1.39, 2.3.1.85). Catalysed by [acyl-carrier-protein] S-malonyltransferase: beg (123877839); fatty acid synthase, animal type: FASN1, 123871196, 123871198, 123871199, FASN3.
(3) From the substrate of step 1: Acetyl-CoA => Acetyl-[acyl-carrier protein]. Acetyl-CoA + Acyl-carrier protein <=> CoA + Acetyl-[acyl-carrier protein] (R01624, EC 2.3.1.85). Catalysed by fatty acid synthase, animal type: FASN1, 123871196, 123871198, 123871199, FASN3.
(4) Acetyl-[acyl-carrier protein] + Malonyl-[acyl-carrier protein] => Acetoacetyl-[acp]. Reaction R04355 (FASN1, 123871196, 123871198, 123871199, FASN3, 123880946), as in step 1 of module M00083.

[Further reactions]
Hexadecanoic acid => Palmitoyl-CoA. ATP + Hexadecanoic acid + CoA <=> AMP + Palmitoyl-CoA + Diphosphate (R01280, EC 6.2.1.3). Catalysed by long-chain-fatty-acid---CoA ligase: Acsl (123869220), 123873607; long-chain-fatty-acid---CoA ligase: 123871867.
Acyl-[acyl-carrier protein] + Malonyl-[acyl-carrier protein] => 3-Oxoacyl-[acyl-carrier protein]. Acyl-[acyl-carrier protein] + Malonyl-[acyl-carrier protein] <=> 3-Oxoacyl-[acyl-carrier protein] + CO2 + Acyl-carrier protein (R02768, EC 2.3.1.179). Catalysed by 3-oxoacyl-[acyl-carrier-protein] synthase II: 123880946.
(3R)-3-Hydroxyacyl-[acyl-carrier protein] <=> trans-2,3-Dehydroacyl-[acyl-carrier protein]. (3R)-3-Hydroxyacyl-[acyl-carrier protein] <=> trans-2,3-Dehydroacyl-[acyl-carrier protein] + H2O (R10208, EC 4.2.1.-). Catalysed by 3-hydroxyacyl-thioester dehydratase, animal type: 123864707.
trans-2,3-Dehydroacyl-[acyl-carrier protein] <=> Acyl-[acyl-carrier protein]. Acyl-[acyl-carrier protein] + NADP+ <=> trans-2,3-Dehydroacyl-[acyl-carrier protein] + NADPH + H+ (R01404, EC 1.3.1.-). Catalysed by fatty acid synthase, animal type: FASN1, 123871196, 123871198, 123871199, FASN3; mitochondrial enoyl-[acyl-carrier protein] reductase / trans-2-enoyl-CoA reductase: 123873548.
Hexadecanoyl-[acp] + Malonyl-[acyl-carrier protein] => 3-Oxostearoyl-[acp]. Hexadecanoyl-[acp] + Malonyl-[acyl-carrier protein] <=> 3-Oxostearoyl-[acp] + Acyl-carrier protein + CO2 (R07762, EC 2.3.1.179). Catalysed by 3-oxoacyl-[acyl-carrier-protein] synthase II: 123880946.
Tetradecanoyl-[acp] => Tetradecanoic acid. Tetradecanoyl-[acp] + H2O <=> Acyl-carrier protein + Tetradecanoic acid (R08159, EC 3.1.2.14). Catalysed by fatty acid synthase, animal type: FASN1, 123871196, 123871198, 123871199, FASN3.
Hexadecanoyl-[acp] => Hexadecanoic acid. Hexadecanoyl-[acp] + H2O <=> Acyl-carrier protein + Hexadecanoic acid (R01706, EC 2.3.1.85). Catalysed by fatty acid synthase, animal type: FASN1, 123871196, 123871198, 123871199, FASN3.
Malonyl-CoA + Acetyl-CoA => Long-chain fatty acid. Acetyl-CoA + n Malonyl-CoA + 2n NADPH + 2n H+ <=> Long-chain fatty acid + n CO2 + 2n NADP+ + (n+1) CoA + n H2O (R05188, EC 2.3.1.85). Catalysed by fatty acid synthase, animal type: FASN1, 123871196, 123871198, 123871199, FASN3.
Long-chain fatty acid => Long-chain acyl-CoA. ATP + Long-chain fatty acid + CoA <=> AMP + Diphosphate + Long-chain acyl-CoA (R00390, EC 6.2.1.3). Catalysed by long-chain-fatty-acid---CoA ligase: Acsl, 123873607; long-chain-fatty-acid---CoA ligase: 123871867.
Malonate => Malonyl-CoA. ATP + Malonate + CoA <=> AMP + Diphosphate + Malonyl-CoA (R12300, EC 6.2.1.76, 6.2.1.-). Catalysed by malonyl-CoA/methylmalonyl-CoA synthetase: Acsf3 (123865200).

[Other genes on the map]
ND-ACP (123872708): acyl carrier protein, mitochondrial isoform X1 [K03955]
123881318: estradiol 17-beta-dehydrogenase 8-like [K13370; EC 1.1.1.62, 1.1.1.239]

[Compounds on the reference map, across all species]
Acetyl-CoA; Malonyl-CoA; Palmitoyl-CoA; Acyl-[acyl-carrier protein]; Acyl-carrier protein; Hexadecanoic acid; Malonate; Long-chain fatty acid; 3-Oxoacyl-[acyl-carrier protein]; trans-2,3-Dehydroacyl-[acyl-carrier protein]; (9Z)-Octadecenoic acid; Oleoyl-[acyl-carrier protein]; Malonyl-[acyl-carrier protein]; (3R)-3-Hydroxyacyl-[acyl-carrier protein]; Octadecanoic acid; Decanoic acid; Dodecanoic acid; Long-chain acyl-CoA; Acetyl-[acyl-carrier protein]; Octadecanoyl-[acyl-carrier protein]; cis-Dec-3-enoyl-[acp]; But-2-enoyl-[acyl-carrier protein]; (3R)-3-Hydroxybutanoyl-[acyl-carrier protein]; (3R)-3-Hydroxydecanoyl-[acyl-carrier protein]; (3R)-3-Hydroxyoctanoyl-[acyl-carrier protein]; (3R)-3-Hydroxypalmitoyl-[acyl-carrier protein]; (3R)-3-Hydroxytetradecanoyl-[acyl-carrier protein]; Dodecanoyl-[acyl-carrier protein]; Acetoacetyl-[acp]; Butyryl-[acp]; 3-Oxohexanoyl-[acp]; (3R)-3-Hydroxyhexanoyl-[acyl-carrier protein]; trans-Hex-2-enoyl-[acp]; Hexanoyl-[acp]; 3-Oxooctanoyl-[acp]; trans-Oct-2-enoyl-[acp]; Octanoyl-[acp]; 3-Oxodecanoyl-[acp]; trans-Dec-2-enoyl-[acp]; Decanoyl-[acp]; 3-Oxododecanoyl-[acp]; (3R)-3-Hydroxydodecanoyl-[acyl-carrier protein]; trans-Dodec-2-enoyl-[acp]; 3-Oxotetradecanoyl-[acp]; trans-Tetradec-2-enoyl-[acp]; Tetradecanoyl-[acp]; 3-Oxohexadecanoyl-[acp]; trans-Hexadec-2-enoyl-[acp]; Hexadecanoyl-[acp]; Octanoic acid; Tetradecanoic acid; (9Z)-Hexadecenoic acid; 3-Oxostearoyl-[acp]; (3R)-3-Hydroxyoctadecanoyl-[acyl-carrier protein]; (2E)-Octadecenoyl-[acp]; Hexadecenoyl-[acyl-carrier protein]; Long-chain acyl-[acyl-carrier protein]; n-7 Unsaturated acyl-[acyl-carrier protein]

[Modules complete in this genome]
beta-Oxidation, acyl-CoA synthesis (M00086)
Fatty acid biosynthesis, initiation (M00082)
Fatty acid biosynthesis, elongation (M00083)

[Related pathways]
Citrate cycle (TCA cycle); Fatty acid elongation; Fatty acid degradation; beta-Alanine metabolism; Glycerolipid metabolism; Glycerophospholipid metabolism; Pyruvate metabolism; Lipoic acid metabolism
